Methane metabolism - Nocardioides renjunii
KEGG pathway nrn00680
Organism: Nocardioides renjunii (Prokaryotes > Bacteria > Actinomycetota > Nocardioides)
Genes are placed on KEGG's reference pathway by orthology. The organism may not use every step.
Only part of this genome's gene assignments is listed here.
Class: Metabolism > Energy metabolism

[Serine biosynthesis, glycerate-3P => serine (module M00020, complete in this genome)]
Step 1: 3-Phospho-D-glycerate => 3-Phosphonooxypyruvate. 3-Phospho-D-glycerate + NAD+ <=> 3-Phosphonooxypyruvate + NADH + H+ (R01513, EC 1.1.1.95). Catalysed by D-3-phosphoglycerate dehydrogenase / 2-oxoglutarate reductase: serA (SHK17_14465).
Step 2: 3-Phosphonooxypyruvate => O-Phospho-L-serine. O-Phospho-L-serine + 2-Oxoglutarate <=> 3-Phosphonooxypyruvate + L-Glutamate (R04173, EC 2.6.1.52). Catalysed by phosphoserine aminotransferase: serC (SHK17_17970).
Step 3: O-Phospho-L-serine => L-Serine. O-Phospho-L-serine + H2O <=> L-Serine + Orthophosphate (R00582, EC 3.1.3.3). Catalysed by phosphoserine phosphatase: serB (SHK17_11810).

[F420 biosynthesis, archaea (module M00378, partly present)]
Step 1: 5-Amino-6-(1-D-ribitylamino)uracil => 5-Amino-5-(4-hydroxybenzyl)-6-(D-ribitylimino)-5,6-dihydrouracil. Reaction R12161.
Step 2: 5-Amino-5-(4-hydroxybenzyl)-6-(D-ribitylimino)-5,6-dihydrouracil => 7,8-Didemethyl-8-hydroxy-5-deazariboflavin. Reaction R12162.
Step 3: New starting compound: (2S)-2-Phospholactate => (2S)-Lactyl-2-diphospho-5'-guanosine. (2S)-2-Phospholactate + GTP <=> (2S)-Lactyl-2-diphospho-5'-guanosine + Diphosphate (R09397, EC 2.7.7.68). Catalysed by 2-phospho-L-lactate/phosphoenolpyruvate guanylyltransferase: cofC (SHK17_14165).
Step 4: (2S)-Lactyl-2-diphospho-5'-guanosine + 7,8-Didemethyl-8-hydroxy-5-deazariboflavin => Coenzyme F420-0. 7,8-Didemethyl-8-hydroxy-5-deazariboflavin + (2S)-Lactyl-2-diphospho-5'-guanosine <=> Coenzyme F420-0 + GMP (R09398, EC 2.7.8.28). Catalysed by LPPG:FO 2-phospho-L-lactate transferase: cofD (SHK17_05420).
Step 5: Coenzyme F420-0 => Coenzyme F420-1. Coenzyme F420-0 + GTP + L-Glutamate <=> Coenzyme F420-1 + GDP + Orthophosphate (R09399, EC 6.3.2.31). Catalysed by dehydro coenzyme F420 reductase / coenzyme F420-0:L-glutamate ligase / coenzyme F420-1:gamma-L-glutamate ligase: cofE (SHK17_05415).
Step 6: Coenzyme F420-1 => Coenzyme F420. Coenzyme F420-1 + GTP + L-Glutamate <=> Coenzyme F420 + GDP + Orthophosphate (R09400, EC 6.3.2.34). Catalysed by dehydro coenzyme F420 reductase / coenzyme F420-0:L-glutamate ligase / coenzyme F420-1:gamma-L-glutamate ligase: cofE.

[Further reactions]
Glycine => L-Serine. 5,10-Methylenetetrahydrofolate + Glycine + H2O <=> Tetrahydrofolate + L-Serine (R00945, EC 2.1.2.1). Catalysed by glycine hydroxymethyltransferase: SHK17_08885.
L-Serine => Hydroxypyruvate. L-Serine + Glyoxylate <=> Hydroxypyruvate + Glycine (R00588, EC 2.6.1.45). Catalysed by alanine-glyoxylate transaminase / serine-glyoxylate transaminase / serine-pyruvate transaminase: SHK17_14060.
2-Phospho-D-glycerate <=> Phosphoenolpyruvate. 2-Phospho-D-glycerate <=> Phosphoenolpyruvate + H2O (R00658, EC 4.2.1.11). Catalysed by enolase 1/2/3: eno (SHK17_16710).
Oxaloacetate => (S)-Malate. (S)-Malate + NAD+ <=> Oxaloacetate + NADH + H+ (R00342, EC 1.1.1.37). Catalysed by malate dehydrogenase: SHK17_04820.
Acetyl phosphate <=> Acetyl-CoA. Acetyl-CoA + Orthophosphate <=> CoA + Acetyl phosphate (R00230, EC 2.3.1.8). Catalysed by phosphate acetyltransferase: pta (SHK17_08335).
Acetate <=> Acetyl-CoA. ATP + Acetate + CoA <=> AMP + Diphosphate + Acetyl-CoA (R00235, EC 6.2.1.1). Catalysed by acetyl-CoA synthetase: acs (SHK17_01485).
(2R)-3-Sulfolactate => 3-Sulfopyruvate. (2R)-3-Sulfolactate + NAD+ <=> 3-Sulfopyruvate + NADH + H+ (R07136, EC 1.1.1.37). Catalysed by malate dehydrogenase: SHK17_04820.
Glycerone phosphate <=> D-Fructose 1,6-bisphosphate. D-Fructose 1,6-bisphosphate <=> Glycerone phosphate + D-Glyceraldehyde 3-phosphate (R01068, EC 4.1.2.13). Catalysed by fructose-bisphosphate aldolase, class II: fbaA (SHK17_18785).
D-Fructose 1,6-bisphosphate => D-Fructose 6-phosphate. D-Fructose 1,6-bisphosphate + H2O <=> D-Fructose 6-phosphate + Orthophosphate (R00762, EC 3.1.3.11). Catalysed by fructose-1,6-bisphosphatase II: glpX (SHK17_16245).
L-Serine => 5,10-Methylenetetrahydromethanopterin. L-Serine + 5,6,7,8-Tetrahydromethanopterin <=> 5,10-Methylenetetrahydromethanopterin + Glycine + H2O (R09099, EC 2.1.2.1). Catalysed by glycine hydroxymethyltransferase: SHK17_08885.
Phosphoenolpyruvate => Enolpyruvoyl-2-diphospho-5'-guanosine. Phosphoenolpyruvate + GTP <=> Enolpyruvoyl-2-diphospho-5'-guanosine + Diphosphate (R12646, EC 2.7.7.105). Catalysed by 2-phospho-L-lactate/phosphoenolpyruvate guanylyltransferase: cofC.
Enolpyruvoyl-2-diphospho-5'-guanosine + 7,8-Didemethyl-8-hydroxy-5-deazariboflavin => Dehydro coenzyme F420-0. Enolpyruvoyl-2-diphospho-5'-guanosine + 7,8-Didemethyl-8-hydroxy-5-deazariboflavin <=> GMP + Dehydro coenzyme F420-0 (R12648, EC 2.7.8.28). Catalysed by LPPG:FO 2-phospho-L-lactate transferase: cofD.
Dehydro coenzyme F420-0 => Coenzyme F420-0. Coenzyme F420-0 + FMN <=> Dehydro coenzyme F420-0 + Reduced FMN (R12720, EC 1.3.8.17). Catalysed by dehydro coenzyme F420 reductase / coenzyme F420-0:L-glutamate ligase / coenzyme F420-1:gamma-L-glutamate ligase: cofE.
Formate => CO2. Formate + NAD+ <=> H+ + CO2 + NADH (R00519, EC 1.17.1.9). Catalysed by formate dehydrogenase major subunit: fdh (SHK17_00380).

[Modules complete in this genome]
Serine biosynthesis, glycerate-3P => serine (M00020)
